DNA replication - Spiroplasma poulsonii
KEGG pathway spou03030
Organism: Spiroplasma poulsonii (Prokaryotes > Bacteria > Mycoplasmatota > Spiroplasma)
Genes are placed on KEGG's reference pathway by orthology. The organism may not use every step.
Only part of this genome's gene assignments is listed here.
Class: Genetic Information Processing > Replication and repair

A complex network of interacting proteins and enzymes is required for DNA replication. Generally, DNA replication follows a multistep enzymatic pathway. At the DNA replication fork, a DNA helicase (DnaB or MCM complex) precedes the DNA synthetic machinery and unwinds the duplex parental DNA in cooperation with the SSB or RPA. On the leading strand, replication occurs continuously in a 5 to 3 direction, whereas on the lagging strand, DNA replication occurs discontinuously by synthesis and joining of short Okazaki fragments. In prokaryotes, the leading strand replication apparatus consists of a DNA polymerase (pol III core), a sliding clamp (beta), and a clamp loader (gamma delta complex). The DNA primase (DnaG) is needed to form RNA primers. Normally, during replication of the lagging-strand DNA template, an RNA primer is removed either by an RNase H or by the 5 to 3 exonuclease activity of DNA pol I, and the DNA ligase joins the Okazaki fragments. In eukaryotes, three DNA polymerases (alpha, delta, and epsilon) have been identified. DNA primase forms a permanent complex with DNA polymerase alpha. PCNA and RFC function as a clamp and a clamp loader. FEN 1 and RNase H1 remove the RNA from the Okazaki fragments and DNA ligase I joins the DNA.

Genes
* ligA (MNU24_04720): NAD-dependent DNA ligase LigA [K01972; EC 6.5.1.2]
* dnaB (MNU24_06420): replicative DNA helicase [K02314; EC 5.6.2.3]
* dnaG (MNU24_06910): DNA primase [K02316; EC 2.7.7.101]
* polA (MNU24_05305): DNA polymerase I [K02335; EC 2.7.7.7]
* MNU24_03025: DNA polymerase III subunit alpha [K02337; EC 2.7.7.7]
* dnaN (MNU24_05075): DNA polymerase III subunit beta [K02338; EC 2.7.7.7]
* holA (MNU24_05835): DNA polymerase III subunit delta [K02340; EC 2.7.7.7]
* MNU24_05025: DNA polymerase III subunit delta' [K02341; EC 2.7.7.7]
* dnaX (MNU24_05045): DNA polymerase III subunit gamma/tau [K02343; EC 2.7.7.7]
* MNU24_06665: ribonuclease HII [K03470; EC 3.1.26.4]
* rnhC (MNU24_02060): ribonuclease HIII [K03471; EC 3.1.26.4]
* MNU24_06930: PolC-type DNA polymerase III [K03763; EC 2.7.7.7]
